Path2Models BMID000000141289: Starch and sucrose metabolism
Organism: Alteromonas macleodii (strain DSM 17117 / Deep ecotype)
20 reactions and 19 genes.
The model assigns no subsystems; reactions are grouped by the KEGG pathway of their KEGG reaction, so a group may be only a fragment of its pathway. Arrows are two-way because the pipeline did not curate directions.

reaction | equation | compartment | EC | gene rule | PMID
MNXR35757_i: alpha-D-Glucose 6-phosphate ketol-isomerase | beta-D-fructofuranose 6-phosphate(2-) ⇌ alpha-D-glucose 6-phosphate(2-) | intracellular | 5.3.1.9 | MADE_1015455 | -
MNXR34277_i: alpha-D-Glucose 1-phosphate 1,6-phosphomutase | alpha-D-glucose 6-phosphate(2-) ⇌ alpha-D-glucose 1-phosphate(2-) | intracellular | 5.4.2.10, 5.4.2.2, 5.4.2.5, 5.4.2.6, 5.4.2.8 | MADE_1007745 | -
MNXR37123_i: UTP:alpha-D-glucose-1-phosphate uridylyltransferase | H(+) + diphosphate(3-) + UDP-D-glucose(2-) ⇌ H(+) + UTP (3-) + alpha-D-glucose 1-phosphate(2-) | intracellular | 2.7.7.9 | MADE_1004865 | -
MNXR39729_i: UDP-glucose glucophosphohydrolase | H2O + UDP-D-glucose(2-) ⇌ 2 H(+) + UMP(2-) + alpha-D-glucose 1-phosphate(2-) | intracellular | 3.6.1.45, 3.6.1.8, 3.6.1.9 | MADE_1004050 | -
MNXR33815_i: ATP:alpha-D-glucose-1-phosphate adenylyltransferase | H(+) + ATP + alpha-D-glucose 1-phosphate(2-) ⇌ diphosphate(3-) + ADP-D-glucose | intracellular | 2.7.7.27 | MADE_1008400 | -
MNXR59368_i: ADP-glucose:1,4-alpha-D-glucan 4-alpha-D-glucosyltransferase | linear maltodextrin + ADP ⇌ ADP-D-glucose + linear maltodextrin | intracellular | 2.4.1.21 | MADE_1001365 | -
MNXR59322_i: 1,4-alpha-D-Glucan:1,4-alpha-D-glucan 6-alpha-D-(1,4-alpha-D-glucano)-transferase | linear maltodextrin ⇌ starch | intracellular | 2.4.1.18 | MADE_1011665 or MADE_1016165 | -
MNXR59323_i: 1,4-alpha-D-Glucan:orthophosphate alpha-D-glucosyltransferase | linear maltodextrin + alpha-D-glucose 1-phosphate(2-) ⇌ starch + phosphate | intracellular | 2.4.1.1 | MADE_1007750 | -
MNXR61295_i: R09995 | alpha,alpha-trehalose ⇌ starch | intracellular | - | MADE_1011660 | -
MNXR59801_i: 1,4-alpha-D-Glucan:1,4-alpha-D-glucan 4-alpha-D-glycosyltransferase | maltose ⇌ D-glucopyranose + linear maltodextrin | intracellular | 2.4.1.25 | MADE_1011670 or MADE_1019800 | -
MNXR34806_i: sucrose:phosphate alpha-D-glucosyltransferase | sucrose + phosphate ⇌ beta-D-fructofuranose + alpha-D-glucose 1-phosphate(2-) | intracellular | 2.4.1.7 | MADE_1009985 or MADE_1010935 | -
MNXR11052_i: sucrose alpha-glucohydrolase | sucrose + H2O ⇌ beta-D-fructofuranose + alpha-D-glucose | intracellular | 3.2.1.20, 3.2.1.21, 3.2.1.22, 3.2.1.26, 3.2.1.48 | MADE_1019800 | -
MNXR14890_i: ATP:alpha-D-glucose 6-phosphotransferase | H(+) + alpha-D-glucose 6-phosphate(2-) + ADP ⇌ ATP + alpha-D-glucose | intracellular | 2.7.1.1, 2.7.1.2 | MADE_1011690 | -
MNXR59493_i: D-Glucoside glucohydrolase | H2O + D-glucoside ⇌ a primary alcohol + alpha-D-glucose | intracellular | 3.2.1.21 | MADE_1019030 or MADE_1019040 | -
MNXR14508_i: maltose glucohydrolase | maltose + H2O ⇌ 2 alpha-D-glucose | intracellular | 3.2.1.20 | MADE_1019800 or MADE_1011670 | -
MNXR14892_i: alpha-D-Glucose 6-phosphate phosphohydrolase | H2O + alpha-D-glucose 6-phosphate(2-) ⇌ phosphate + alpha-D-glucose | intracellular | 3.1.3.9 | MADE_1011690 | -
MNXR24865_i: UDP-glucose:NAD+ 6-oxidoreductase | H2O + UDP-D-glucose(2-) + 2 NAD(+) ⇌ 3 H(+) + 2 NADH(2-) + UDP-alpha-D-glucuronate(3-) | intracellular | 1.1.1.22 | MADE_1013795 | -
MNXR5459_i: UDP-glucuronate 4-epimerase | UDP-alpha-D-galacturonate ⇌ UDP-alpha-D-glucuronate(3-) | intracellular | 5.1.3.6 | MADE_1013075 | -
MNXR14507_i: cellobiose glucohydrolase | H2O + cellobiose ⇌ 2 beta-D-glucose | intracellular | 3.2.1.21 | MADE_1019030 or MADE_1019040 | -
MNXR35780_i: 1,4-beta-D-Glucan glucohydrolase | H2O + Cellulose ⇌ beta-D-glucose + Cellulose | intracellular | 3.2.1.21 | MADE_1019030 or MADE_1019040 | -